CMP-3-deoxy-D-manno-octulosonate biosynthesis in Leptospira ognonensis

Class: Nucleotide-sugar biosynthesis. Proteins placed by automatic annotation (unreviewed entries).

Sub-pathway: CMP-3-deoxy-D-manno-octulosonate from 3-deoxy-D-manno-octulosonate and CTP
Step 1 of 1: 3-deoxy-manno-octulosonate cytidylyltransferase (EC 2.7.7.38). Genes: kdsB (EHQ58_16925, A0A4R9JU41)
  3-deoxy-alpha-D-manno-oct-2-ulosonate + CTP = CMP-3-deoxy-beta-D-manno-octulosonate + diphosphate [RHEA:23448]
